Organism: Desulfuribacillus stibiiarsenatis. Proteins placed by automatic annotation (unreviewed entries).

Sub-pathway: D-alanine from L-alanine
Step 1 of 1: alanine racemase (EC 5.1.1.1). Genes: BHU72_07000 (A0A1E5L4E7)
  L-alanine = D-alanine [RHEA:20249]

Pathway: D-alanine biosynthesis (amino-acid biosynthesis) in Desulfuribacillus stibiiarsenatis.
